Organism: Marisediminitalea lipolytica. Proteins placed by automatic annotation (unreviewed entries).

Member: cytochrome-c oxidase (EC 7.1.1.9). Genes: BFC17_01820 (A0A1E8FAS9), BFC17_16895 (A0A1E8FHX3)
  4 Fe(II)-[cytochrome c] + O2 + 8 H(+)(in) = 4 Fe(III)-[cytochrome c] + 2 H2O + 4 H(+)(out) [RHEA:11436]
Other members. Genes: BFC17_16910 (A0A1E8FH21)

Pathway: oxidative phosphorylation (energy metabolism) in Marisediminitalea lipolytica.
